Organism: Oryza punctata
Source: PlantRegMap
Method: promoter scan with the factor's binding motif, no further support

Genes with the motif in their promoter (1825):
OPUNC02G34870, EPlOPUG00000000541, OPUNC07G11680, MLO, OPUNC04G05740, EPlOPUG00000004283, OPUNC04G27260, OPUNC08G00510, OPUNC03G33240, OPUNC10G12750, OPUNC03G04920, OPUNC01G02320, OPUNC02G32270, OPUNC07G05110, OPUNC08G11800, OPUNC07G00030, OPUNC06G05440, OPUNC07G03140, OPUNC03G33840, OPUNC08G13380, OPUNC05G25240, OPUNC07G25160, OPUNC03G16750, OPUNC05G03310, OPUNC04G09900,
OPUNC04G19480, OPUNC02G20210, OPUNC07G01760, OPUNC06G11810, OPUNC04G22700, OPUNC04G12120, EPlOPUG00000002633, OPUNC12G12930, OPUNC04G08720, OPUNC06G21410, OPUNC01G05410, OPUNC03G31790, PFP-ALPHA, OPUNC01G08900, OPUNC01G42140, OPUNC01G30570, EPlOPUG00000003305, OPUNC03G15840, OPUNC01G14160, OPUNC04G07100, OPUNC01G09360, OPUNC08G14370, OPUNC08G20730, OPUNC10G03100, OPUNC01G21080,
OPUNC11G13550, OPUNC08G05300, OPUNC01G36400, OPUNC05G07900, OPUNC01G38990, OPUNC07G05020, OPUNC10G06400, OPUNC01G11280, OPUNC01G31280, OPUNC10G07730, OPUNC08G01890, OPUNC11G09590, OPUNC04G24660, OPUNC05G13610, OPUNC11G16150, OPUNC10G14200, OPUNC05G15090, OPUNC08G12180, OPUNC08G20620, OPUNC12G15710, OPUNC12G07750, OPUNC02G22620, OPUNC08G01070, OPUNC06G16750, OPUNC10G00080,
OPUNC02G29200, OPUNC05G17740, OPUNC07G01700, OPUNC05G01790, OPUNC05G16230, OPUNC08G00560, OPUNC06G23600, OPUNC07G16270, OPUNC12G15940, OPUNC05G19900, EPlOPUG00000002810, OPUNC04G14580, OPUNC07G03890, OPUNC09G04820, OPUNC07G00100, OPUNC09G14900, OPUNC03G09930, OPUNC03G34730, OPUNC07G25510, OPUNC01G03350, OPUNC11G13520, OPUNC09G15460, OPUNC02G07370, OPUNC01G06200, OPUNC08G12110,
OPUNC09G11590, OPUNC07G04230, OPUNC07G16680, OPUNC05G00720, OPUNC06G17900, OPUNC03G18280, OPUNC09G00170, OPUNC04G14570, OPUNC05G22910, OPUNC05G06740, OPUNC05G20230, OPUNC12G05030, OPUNC01G25270, OPUNC07G16550, OPUNC11G05650, OPUNC03G25520, OPUNC03G08240, OPUNC11G15500, OPUNC01G43110, OPUNC02G10110, OPUNC05G01020, OPUNC11G13690, OPUNC05G06410, OPUNC12G11470, OPUNC02G18650,
OPUNC08G02870, OPUNC09G03360, OPUNC04G06110, OPUNC12G05380, OPUNC04G12110, OPUNC09G15650, OPUNC09G06750, OPUNC01G05380, OPUNC03G13040, OPUNC08G00550, OPUNC12G11850, OPUNC02G16630, OPUNC02G23740, OPUNC01G00210, OPUNC05G05160, OPUNC09G15620, OPUNC08G20720, OPUNC01G34430, OPUNC02G21010, OPUNC08G16100, OPUNC04G05130, OPUNC01G25780, OPUNC12G07960, OPUNC07G25210, OPUNC01G33590,
OPUNC03G21110, OPUNC09G18330, OPUNC05G05860, OPUNC01G31320, OPUNC04G19910, OPUNC05G12660, OPUNC10G05460, OPUNC03G30830, OPUNC05G21890, OPUNC02G05800, OPUNC03G07920, OPUNC02G00270, EPlOPUG00000003208, OPUNC07G00170, OPUNC02G33120, OPUNC12G15420, OPUNC02G24790, EPlOPUG00000005117, OPUNC07G24760, OPUNC03G31300, EPlOPUG00000001153, OPUNC06G11170, OPUNC03G29150, OPUNC07G04460, OPUNC02G06560,
OPUNC01G39550, OPUNC05G23570, OPUNC03G33400, OPUNC01G01470, OPUNC07G11830, OPUNC02G05570, OPUNC08G14690, OPUNC08G13020, OPUNC12G11720, OPUNC11G06750, OPUNC03G21580, OPUNC12G07980, OPUNC10G17240, OPUNC01G25320, OPUNC07G12480, OPUNC04G10710, OPUNC10G12730, OPUNC03G20150, OPUNC12G16060, OPUNC03G25890, OPUNC02G22480, OPUNC05G00860, OPUNC02G16200, OPUNC09G03020, OPUNC12G14700,
OPUNC03G32620, OPUNC11G02100, OPUNC04G18730, OPUNC01G02610, OPUNC11G16450, OPUNC04G19140, OPUNC02G07700, OPUNC11G12580, OPUNC07G24410, OPUNC03G16050, OPUNC10G09680, OPUNC04G25420, OPUNC06G10250, OPUNC09G01760, OPUNC04G25960, OPUNC01G37890, OPUNC04G08640, OPUNC06G09840, OPUNC03G08660, OPUNC07G19340, OPUNC02G05080, OPUNC08G08410, OPUNC08G18400, OPUNC01G35910, OPUNC05G04810,
OPUNC05G06240, OPUNC04G27950, OPUNC06G03910, OPUNC11G14410, OPUNC12G14550, OPUNC03G27740, OPUNC05G01280, OPUNC01G10500, OPUNC11G13700, OPUNC02G33130, OPUNC02G00280, OPUNC03G29250, OPUNC01G33380, OPUNC12G11710, OPUNC03G33170, OPUNC03G00980, OPUNC09G09290, OPUNC01G11100, OPUNC03G22500, OPUNC01G26220, OPUNC07G00800, OPUNC01G44010, OPUNC05G13870, OPUNC03G28700, OPUNC05G19310,
OPUNC06G20440, OPUNC10G08960, OPUNC03G25050, OPUNC03G37360, OPUNC09G13350, OPUNC09G04530, OPUNC09G06770, OPUNC08G10520, OPUNC11G06160, OPUNC03G01400, OPUNC05G11290, OPUNC03G30430, OPUNC11G13310, OPUNC08G01730, OPUNC11G08250, OPUNC06G18970, OPUNC10G03850, OPUNC01G07340, OPUNC02G11940, EPlOPUG00000003215, OPUNC01G25230, OPUNC08G18650, OPUNC01G38150, OPUNC06G16720, OPUNC03G30180,
OPUNC02G34050, OPUNC11G18530, OPUNC06G20480, OPUNC02G08410, OPUNC05G09320, OPUNC06G01980, OPUNC08G05270, OPUNC06G19380, OPUNC02G31630, OPUNC03G19030, OPUNC05G03820, OPUNC09G07000, OPUNC04G25860, OPUNC02G20230, OPUNC07G18140, EPlOPUG00000001197, OPUNC02G29140, OPUNC07G10300, OPUNC07G25740, EPlOPUG00000001873, OPUNC01G34170, OPUNC08G11790, OPUNC07G19040, OPUNC07G10310, OPUNC06G03730,
OPUNC08G07660, OPUNC04G25050, OPUNC05G11730, OPUNC04G20310, OPUNC06G25680, OPUNC02G33330, CYP-1, OPUNC04G26810, OPUNC06G06630, OPUNC12G09630, OPUNC08G04810, OPUNC01G09620, OPUNC06G20990, OPUNC01G09440, OPUNC01G27530, EPlOPUG00000000264, OPUNC06G20740, OPUNC03G28300, OPUNC01G03330, OPUNC02G29760, OPUNC11G12420, OPUNC01G05730, OPUNC04G11330, OPUNC11G01990, OPUNC06G18700,
OPUNC01G31270, OPUNC06G07220, OPUNC02G14210, OPUNC10G16820, OPUNC04G01560, OPUNC02G34510, OPUNC01G02520, OPUNC01G14850, OPUNC07G17820, OPUNC12G16360, OPUNC01G23870, OPUNC05G18280, OPUNC09G15210, OPUNC01G41570, OPUNC03G18950, OPUNC02G30420, OPUNC03G33230, OPUNC04G08670, OPUNC09G02720, OPUNC08G08280, OPUNC01G36700, EPlOPUG00000001365, OPUNC07G07910, OPUNC07G19300, OPUNC03G38850,
OPUNC05G09340, OPUNC02G21080, OPUNC07G05030, OPUNC03G35680, OPUNC10G12370, OPUNC03G31770, OPUNC05G17350, OPUNC06G21240, OPUNC10G13930, OPUNC11G12600, OPUNC11G18220, OPUNC08G19970, OPUNC05G10700, OPUNC07G12920, OPUNC02G18610, OPUNC07G20550, OPUNC04G01380, OPUNC05G05850, OPUNC01G38520, OPUNC07G20060, OPUNC12G13590, OPUNC08G12850, OPUNC06G05070, OPUNC12G03550, OP_Ba0089L24.47,
OPUNC02G28370, OPUNC01G16270, OPUNC02G14600, OPUNC05G06870, OPUNC03G37410, OPUNC01G39830, OPUNC03G08460, OPUNC11G05620, OPUNC12G08890, OPUNC12G03270, OPUNC02G05140, OPUNC12G12170, OPUNC01G27570, OPUNC01G39560, OPUNC04G24730, OPUNC03G06180, OPUNC03G01650, OPUNC03G18700, OPUNC11G06150, OPUNC05G21610, OPUNC03G12450, OPUNC05G21600, OPUNC12G16750, OPUNC01G21890, OPUNC02G31250,
OPUNC02G28420, OPUNC10G08420, OPUNC02G15420, OPUNC01G15670, OPUNC03G11060, OPUNC04G20710, OPUNC09G14550, OPUNC01G05370, OPUNC01G12800, OPUNC05G10840, OPUNC11G11330, OPUNC06G18800, OPUNC06G03680, OPUNC04G09980, OPUNC01G02170, OPUNC02G02260, OPUNC05G18390, OPUNC12G15370, OPUNC07G11870, OPUNC10G13410, OPUNC06G20720, OPUNC09G10550, OPUNC01G14120, OPUNC07G20110, OPUNC04G09070,
OPUNC12G00410, OPUNC07G08610, OPUNC01G10840, OPUNC01G40230, OPUNC12G03990, OPUNC03G13390, OPUNC02G11340, OPUNC03G00670, OPUNC10G18270, OPUNC02G34200, OPUNC03G20420, OPUNC05G17170, OPUNC04G18410, OPUNC09G04370, OPUNC03G04750, OPUNC02G19050, OPUNC07G19370, OPUNC07G23700, OPUNC07G21290, OPUNC01G29940, OPUNC07G19740, OPUNC10G12440, OPUNC01G24180, OPUNC08G13170, OPUNC06G21900,
OPUNC10G16380, OPUNC09G03500, OPUNC07G23550, OPUNC02G07250, OPUNC01G08730, OPUNC03G00630, OPUNC06G11720, OPUNC05G05930, OPUNC09G17640, OPUNC02G21830, OPUNC10G00800, OPUNC11G14500, OPUNC03G04550, OPUNC05G03110, OPUNC03G13500, OPUNC10G12970, OPUNC05G14580, OPUNC09G17370, OPUNC03G07900, OPUNC06G11630, OPUNC01G35930, OPUNC03G24550, OPUNC03G35160, OPUNC07G14830, OPUNC06G25710,
OPUNC03G04880, OPUNC12G03410, OPUNC02G16290, OPUNC02G21320, OPUNC03G36540, OPUNC05G14810, OPUNC12G15730, OPUNC09G02050, OPUNC03G28130, OPUNC11G13750, OPUNC08G11410, OPUNC01G29490, OPUNC03G36320, OPUNC06G05810, OPUNC03G00970, OPUNC05G07440, OPUNC09G17590, OPUNC03G13990, EPlOPUG00000000602, OPUNC01G13150, OPUNC01G11350, OPUNC01G05400, OPUNC11G07870, OPUNC04G22890, OPUNC05G08480,
OPUNC03G32780, OPUNC01G28040, OPUNC09G10330, OPUNC02G34520, OPUNC07G10370, OPUNC03G10380, OPUNC01G06190, OPUNC06G17910, OPUNC12G08840, OPUNC10G16250, OPUNC06G01530, OPUNC07G23280, OPUNC07G25200, OPUNC05G16850, OPUNC06G24770, OPUNC10G17920, OPUNC07G20730, OPUNC11G07410, OPUNC07G03040, OPUNC10G16040, OPUNC03G01960, OPUNC03G26530, OPUNC06G22450, OPUNC03G02800, OPUNC08G00300,
OPUNC07G12960, OPUNC07G21260, OPUNC12G14590, OPUNC08G10570, OPUNC10G08730, OPUNC03G25530, OPUNC02G31670, OPUNC03G00510, OPUNC01G05040, OPUNC06G01020, OPUNC09G11860, OPUNC06G06460, OPUNC01G37450, OPUNC12G05430, OPUNC03G27670, OPUNC01G39060, OPUNC02G33970, OPUNC05G19800, OPUNC10G09600, OPUNC11G12770, OPUNC03G37770, EPlOPUG00000001418, OPUNC05G15780, OPUNC08G01670, OPUNC08G11400,
OPUNC12G12940, OPUNC06G22590, CYN, OPUNC06G04070, OPUNC08G13150, OPUNC06G23180, OPUNC12G03840, OPUNC03G05210, OPUNC12G04170, OPUNC02G33050, OPUNC03G01150, OPUNC10G06760, OPUNC08G08090, OPUNC02G32570, OPUNC06G14570, OPUNC06G17070, OPUNC06G10140, OPUNC07G21820, OPUNC01G14510, OPUNC01G10980, OPUNC08G16790, OPUNC04G06810, OPUNC04G22200, OPUNC09G11760, OPUNC08G03290,
OPUNC11G18540, OPUNC06G22780, OPUNC02G28300, OPUNC06G18160, OPUNC07G08720, OPUNC12G17570, OPUNC11G16900, OPUNC02G07980, OPUNC03G19320, OPUNC11G02300, OPUNC11G17020, OPUNC01G07660, OPUNC03G31410, OPUNC07G23600, OPUNC06G05260, OPUNC06G23940, OPUNC05G11050, OPUNC01G02450, OPUNC03G30760, OPUNC06G02310, OPUNC12G15380, OPUNC05G17310, OPUNC03G31100, OPUNC10G15790, OPUNC10G03650,
OPUNC06G23670, OPUNC07G15830, OPUNC03G33960, OPUNC11G03890, OPUNC01G38120, OPUNC10G16430, OPUNC04G13880, OPUNC01G42460, OPUNC04G19470, OPUNC09G14240, OPUNC07G06650, OPUNC06G09970, OPUNC10G16880, OPUNC09G08590, OPUNC12G12340, OPUNC05G00650, OPUNC01G15070, OPUNC01G00090, OPUNC10G07280, OPUNC10G00650, OPUNC07G23050, OPUNC11G04490, OPUNC02G25720, OPUNC03G22630, OPUNC10G07490,
OPUNC05G22060, OPUNC02G06580, OPUNC02G04390, OPUNC05G16660, OPUNC02G20240, OPUNC10G13810, OPUNC02G14130, OPUNC01G31200, OPUNC06G04890, OPUNC11G15450, OPUNC02G04260, OPUNC01G37990, OPUNC03G36170, OPUNC03G24940, OPUNC05G00660, OPUNC11G01200, OPUNC09G16480, OPUNC03G37080, OPUNC06G09390, OPUNC01G32370, OPUNC06G18220, OPUNC03G24800, OPUNC12G13610, OPUNC04G16690, OPUNC03G05660,
OPUNC03G24780, OPUNC08G09500, OPUNC12G16900, EPlOPUG00000003899, OPUNC01G23160, OPUNC12G02900, OPUNC01G44060, OPUNC06G20610, OPUNC08G02220, OPUNC09G06700, OPUNC11G06180, OPUNC02G17330, OPUNC12G11950, OPUNC10G00280, OPUNC12G06220, OPUNC01G38400, OPUNC10G03000, OPUNC02G09340, OPUNC05G07980, EPlOPUG00000001068, OPUNC08G12780, OPUNC03G36930, OPUNC03G05050, OPUNC01G05090, EPlOPUG00000001337,
OPUNC05G20970, OPUNC05G14080, OPUNC07G11600, OPUNC06G06580, OPUNC01G17810, OPUNC07G01010, OPUNC10G00870, OPUNC04G21930, OPUNC02G19360, OPUNC06G21370, OPUNC10G13390, OPUNC11G13860, OPUNC09G09000, OPUNC01G10020, OPUNC12G16160, OPUNC01G05980, OPUNC11G14270, OPUNC09G08170, OPUNC12G12910, OPUNC12G09650, OPUNC11G13080, OPUNC07G04680, OPUNC04G24530, OPUNC03G28000, OPUNC02G18850,
OPUNC12G17990, OPUNC11G15220, OPUNC04G27360, OPUNC02G26630, OPUNC07G05580, OPUNC03G34440, OPUNC07G07950, OPUNC01G32080, OPUNC10G17230, OPUNC11G06740, OPUNC03G11530, OPUNC05G18850, OPUNC12G17320, OPUNC07G12860, OPUNC12G02210, OPUNC10G09480, OPUNC12G11510, OPUNC11G06620, OPUNC10G10390, OPUNC05G20980, OPUNC09G18790, OPUNC03G01120, OPUNC12G04290, OPUNC12G11500, OPUNC05G17160,
OPUNC04G27410, OPUNC07G17120, OPUNC01G10810, OPUNC10G10720, OPUNC04G11060, OPUNC05G22500, OPUNC09G07220, OPUNC06G08410, OPUNC08G11330, OPUNC02G29850, OPUNC10G01780, OPUNC12G02270, OPUNC07G22320, EPlOPUG00000003343, OPUNC09G08510, OPUNC02G33040, EPlOPUG00000000231, OPUNC01G24490, OPUNC02G13190, OPUNC03G10750, OPUNC03G34680, OPUNC05G01030, OPUNC11G14940, OPUNC05G25790, OPUNC01G37460,
OPUNC03G34670, OPUNC07G15840, EPlOPUG00000000013, OPUNC01G11040, OPUNC02G22820, OPUNC01G42160, OPUNC04G17860, OPUNC03G31760, OPUNC06G16230, OPUNC01G13370, OPUNC04G15160, OPUNC04G25450, OPUNC03G29180, OPUNC08G14040, OPUNC11G05130, OPUNC06G03920, OPUNC06G00950, OPUNC02G05520, OPUNC05G24110, OPUNC03G32740, OPUNC01G13790, OPUNC06G00350, OPUNC01G04320, OPUNC10G16840, OPUNC01G21220,
OPUNC07G07970, OPUNC10G17050, OPUNC02G20200, OPUNC02G17140, OPUNC08G20300, OPUNC04G09840, OPUNC03G33410, OPUNC03G25620, OPUNC03G10630, OPUNC10G17610, OPUNC02G30720, OPUNC04G04750, OPUNC07G13630, OPUNC01G35140, OPUNC11G12200, OPUNC04G20360, OPUNC03G17270, OPUNC02G01120, OPUNC11G05670, LIM, OPUNC10G16010, OPUNC03G21520, OPUNC06G11330, OPUNC07G14760, OPUNC12G15650,
OPUNC12G04100, OPUNC05G15920, OPUNC10G12250, OPUNC07G22620, OPUNC01G01130, OPUNC05G11180, OPUNC11G13730, OPUNC08G03970, OPUNC05G03930, OPUNC02G18750, OPUNC03G24540, OPUNC04G27200, OPUNC07G19290, OPUNC04G08470, OPUNC12G17010, OPUNC04G27820, OPUNC06G15450, OPUNC07G16400, OPUNC04G16760, OPUNC05G14460, OPUNC10G09960, OPUNC03G14800, OPUNC06G00340, OPUNC01G28440, OPUNC08G04020,
OPUNC01G30500, OPUNC09G12710, OPUNC03G31170, OPUNC07G23030, OPUNC07G12770, OPUNC05G04670, OPUNC02G12040, OPUNC09G15910, OPUNC01G35310, OPUNC02G05260, OPUNC08G20260, OPUNC04G18620, OPUNC01G17060, OPUNC06G01670, OPUNC02G28570, OPUNC03G23670, OPUNC05G11040, OPUNC09G02960, OPUNC09G14760, OPUNC02G21250, OPUNC02G22110, OPUNC06G01380, OPUNC01G30720, OPUNC01G40700, OPUNC12G07100,
OPUNC09G14780, OPUNC05G07110, OPUNC04G15870, OPUNC11G02350, OPUNC12G13890, OPUNC10G00820, OPUNC03G16380, OPUNC02G33760, OPUNC04G07310, OPUNC03G29730, OPUNC01G06060, OPUNC05G01560, OPUNC09G02270, OPUNC04G14070, OPUNC09G04610, OPUNC02G27280, OPUNC07G04400, OPUNC01G27000, OPUNC06G00930, OPUNC09G15090, OPUNC05G15140, OPUNC11G14580, OPUNC03G05690, OPUNC03G34270, OPUNC09G12310,
OPUNC01G02880, OPUNC08G13460, OPUNC02G22060, OPUNC08G03120, OPUNC01G44540, OPUNC05G01160, OPUNC11G03380, OPUNC10G01100, OPUNC03G06410, OPUNC01G41080, OPUNC01G43550, OPUNC10G04750, OPUNC02G13780, OPUNC08G18830, OPUNC10G13460, OPUNC03G01740, OPUNC03G08450, OPUNC03G18550, OPUNC08G16830, OPUNC12G07760, OPUNC04G24750, OPUNC10G04550, OPUNC03G02250, EPlOPUG00000004794, EPlOPUG00000003213,
OPUNC01G06320, OPUNC06G20150, OPUNC10G08360, OPUNC07G05370, OPUNC05G14270, OPUNC07G01620, OPUNC11G04740, OPUNC07G03540, OPUNC03G12230, OPUNC05G14310, OPUNC06G19980, OPUNC07G14460, OPUNC11G19420, OPUNC01G01820, OPUNC06G25580, OPUNC11G11720, OPUNC06G15850, OPUNC11G03590, OPUNC07G09660, OPUNC10G02200, OPUNC10G03070, OPUNC06G21760, OPUNC12G16300, OPUNC02G24440, OPUNC08G11140,
EPlOPUG00000000544, EPlOPUG00000000236, OPUNC06G25610, OPUNC07G19030, OPUNC01G40180, OPUNC07G20180, OPUNC03G25200, OPUNC01G33150, OPUNC01G04730, OPUNC07G14990, EPlOPUG00000001874, OPUNC03G36570, OPUNC12G14750, OPUNC04G25520, OPUNC06G09130, OPUNC09G06940, OPUNC09G10180, OPUNC12G05370, OPUNC04G23260, OPUNC04G12230, OPUNC12G16480, OPUNC04G08970, OPUNC04G00560, OPUNC07G04390, OPUNC01G07420,
OPUNC04G17950, EPlOPUG00000002897, OPUNC02G14740, OPUNC03G35590, OPUNC08G02490, OPUNC09G10500, EIF6, OPUNC06G02610, OPUNC07G23290, OPUNC08G11270, OPUNC07G00470, OPUNC03G17000, OPUNC01G00350, OPUNC06G00040, OPUNC04G26840, OPUNC11G12020, OPUNC10G11810, OPUNC07G24960, OPUNC11G18760, OPUNC02G02300, OPUNC02G27150, OPUNC08G02230, OPUNC06G17310, OPUNC12G15410, OPUNC09G08420,
OPUNC06G02220, OPUNC03G15920, OPUNC09G04550, OPUNC03G34530, OPUNC02G11890, OPUNC04G23450, OPUNC07G04250, OPUNC03G31870, OPUNC03G21090, OPUNC03G35060, OPUNC05G07050, OPUNC01G40910, OPUNC08G13130, OPUNC07G17250, OPUNC02G28430, OPUNC12G15480, OPUNC09G18770, OPUNC01G38310, OPUNC08G13890, OPUNC01G02750, OPUNC06G12180, OPUNC10G13150, OPUNC02G01050, OPUNC01G03580, OPUNC09G10050,
OPUNC01G37700, OPUNC03G31910, OPUNC07G24200, OPUNC02G07300, OPUNC02G10750, OPUNC03G05340, EPlOPUG00000004393, OPUNC12G12360, OPUNC12G08660, OPUNC09G02950, OPUNC07G20320, OPUNC10G01710, OPUNC02G35370, OPUNC02G31950, OPUNC12G14330, OPUNC05G02260, EPlOPUG00000001875, OPUNC03G15410, OPUNC08G19230, OPUNC12G15230, OPUNC11G10570, EPlOPUG00000002037, OPUNC04G13230, OPUNC01G13740, OPUNC01G00110,
OPUNC09G10120, OPUNC07G07350, OPUNC06G24370, OPUNC07G21500, OPUNC10G08120, OPUNC07G19920, OPUNC02G11850, OPUNC10G03110, OPUNC06G13620, OPUNC02G05120, OPUNC02G15520, OPUNC12G01490, OPUNC02G27200, OPUNC09G11580, OPUNC08G20000, OPUNC10G11920, OPUNC03G34430, OPUNC08G12760, OPUNC06G09330, OPUNC02G00970, OPUNC02G33400, OPUNC12G16210, OPUNC03G36630, OPUNC08G07000, OPUNC01G13550,
OPUNC09G16510, OPUNC08G10480, OPUNC10G12740, OPUNC07G19910, OPUNC06G00100, OPUNC03G15480, OPUNC08G03050, OPUNC08G02170, OPUNC03G36670, OPUNC10G03980, OPUNC10G15740, OPUNC03G10860, OPUNC06G24120, OPUNC03G06420, OPUNC11G14390, OPUNC09G15640, OPUNC03G28420, OPUNC05G02870, OPUNC02G20520, OPUNC12G15430, OPUNC08G17490, OPUNC07G05560, OPUNC06G02710, OPUNC09G00180, OPUNC02G02870,
OPUNC04G14650, OPUNC08G01360, OPUNC03G03710, OPUNC07G07630, OPUNC05G04120, OPUNC04G04980, OPUNC11G13150, OPUNC09G15860, OPUNC01G13470, OPUNC06G20430, OPUNC04G08530, OPUNC08G08550, OPUNC11G17390, OPUNC05G23430, EPlOPUG00000003079, OPUNC07G19080, OPUNC07G23980, OPUNC05G01650, OPUNC12G18410, OPUNC06G20640, OPUNC09G07780, OPUNC01G24950, OPUNC02G07100, OPUNC08G20910, OPUNC10G14330,
OPUNC02G10850, OPUNC06G04700, OPUNC05G04060, OPUNC01G40830, OPUNC04G19150, OPUNC01G02420, EPlOPUG00000003214, OPUNC05G22480, OPUNC01G21120, OPUNC07G13830, OPUNC01G35000, OPUNC03G20140, OPUNC08G18190, OPUNC11G03640, OPUNC02G25020, OPUNC06G06040, OPUNC03G35910, OPUNC01G09520, OPUNC01G17260, EPlOPUG00000002123, OPUNC09G12660, EPlOPUG00000000441, OPUNC06G06410, OPUNC02G34260, OPUNC03G07610,
OPUNC04G27280, OPUNC07G08160, OPUNC04G17870, OPUNC07G08650, OPUNC10G07070, OPUNC08G03860, OPUNC05G17720, OPUNC04G04730, OPUNC03G15500, OPUNC05G04330, OPUNC10G14080, OPUNC12G17350, OPUNC02G17230, OPUNC01G31630, OPUNC12G14100, OPUNC03G26610, OPUNC08G11340, OPUNC02G30410, OPUNC05G17370, OPUNC07G02710, OPUNC06G18380, OPUNC02G01090, OPUNC01G17950, OPUNC02G12170, OPUNC03G35620,
OPUNC01G41980, OPUNC02G31930, OPUNC12G03260, OPUNC06G03250, OPUNC01G04490, OPUNC07G04240, OPUNC11G09750, OPUNC02G08750, OPUNC09G03760, EPlOPUG00000000084, OPUNC07G05690, OPUNC03G00960, OPUNC09G13950, OPUNC10G11980, OPUNC03G27200, OPUNC06G22100, OPUNC05G24660, OPUNC03G36010, OPUNC05G19000, EPlOPUG00000002896, OPUNC01G29140, OPUNC08G07640, OPUNC01G40840, OPUNC10G05180, OPUNC07G05150,
OPUNC02G01690, OPUNC06G16390, OPUNC04G09660, OPUNC04G14640, OPUNC03G15370, OPUNC02G23810, OPUNC01G23130, OPUNC04G08600, OPUNC02G13400, OPUNC07G05550, OPUNC02G34830, OPUNC02G03670, OPUNC04G19160, OPUNC03G32760, OPUNC01G41000, OPUNC03G19280, OPUNC03G05680, OPUNC01G33440, OPUNC12G13370, OPUNC08G21590, OPUNC01G02720, OPUNC12G06780, OPUNC09G13930, OPUNC01G03420, OPUNC02G01140,
OPUNC09G11780, OPUNC07G16300, OPUNC09G13980, OPUNC07G10900, OPUNC07G24780, OPUNC12G00130, OPUNC10G07400, EPlOPUG00000002599, OPUNC01G06070, OPUNC03G17190, OPUNC11G09350, OPUNC12G18370, OPUNC07G04760, OPUNC05G14600, OPUNC10G07290, OPUNC02G14840, OPUNC09G15940, OPUNC08G12860, OPUNC01G03380, OPUNC09G17020, OPUNC04G01390, OPUNC10G03130, OPUNC07G04090, OPUNC10G16240, OPUNC01G12260,
OPUNC08G07050, OPUNC11G01600, OPUNC07G13600, OPUNC11G13110, OPUNC07G06610, OPUNC10G08130, OPUNC08G13430, OPUNC03G07400, EPlOPUG00000001895, OPUNC09G07010, OPUNC02G18540, OPUNC05G24280, OPUNC11G12790, OPUNC07G03310, OPUNC05G05990, OPUNC05G04510, OPUNC03G33820, OPUNC05G15730, OPUNC03G15900, OPUNC02G19570, OPUNC09G14640, OPUNC09G10990, OPUNC03G32100, OPUNC04G25970, EPlOPUG00000003380,
OPUNC11G14920, OPUNC11G05870, OPUNC08G00790, OPUNC04G14730, OPUNC12G11790, OPUNC08G01390, OPUNC01G00100, OPUNC08G01250, OPUNC02G01060, OPUNC05G04090, OPUNC06G20630, OPUNC11G13200, OPUNC03G23780, OPUNC01G29390, OPUNC06G19530, OPUNC01G00980, OPUNC08G08570, OPUNC01G04230, OPUNC04G08200, OPUNC05G17550, OPUNC01G19790, OPUNC06G21830, OPUNC02G02510, EPlOPUG00000000443, OPUNC09G09360,
OPUNC10G15290, OPUNC02G02500, OPUNC01G44460, OPUNC11G04470, OPUNC11G14900, OPUNC07G08960, OPUNC07G13670, EPlOPUG00000002446, OPUNC01G39130, OPUNC05G19170, OPUNC04G18360, OPUNC06G18880, OPUNC12G12780, OPUNC08G20310, OPUNC06G21300, OPUNC11G11490, OPUNC11G03130, OPUNC01G04960, OPUNC02G21060, OPUNC09G15730, OPUNC04G23650, OPUNC03G01700, OPUNC06G07120, OPUNC08G10740, OPUNC02G29550,
OPUNC04G23500, OPUNC03G35630, OPUNC12G17360, OPUNC10G09810, OPUNC04G15990, OPUNC05G16360, OPUNC07G25620, OPUNC03G13530, OPUNC03G04250, OPUNC02G19160, OPUNC03G17460, OPUNC11G12800, OPUNC07G22010, OPUNC03G16220, OPUNC10G02590, OPUNC07G05010, OPUNC11G07880, OPUNC04G20610, OPUNC01G34000, OPUNC08G01830, OPUNC02G24580, OPUNC05G09760, OPUNC01G05520, OPUNC03G11710, OPUNC03G12180,
OPUNC07G24240, OPUNC01G15940, OPUNC10G17660, OPUNC08G09890, OPUNC03G32610, OPUNC03G14570, OPUNC06G02000, OPUNC03G08730, OPUNC08G15900, OPUNC04G15310, OPUNC12G10070, OPUNC04G12990, OPUNC04G09460, OPUNC03G06330, OPUNC01G38900, OPUNC09G03880, OPUNC05G19710, OPUNC06G06620, OPUNC02G34620, OPUNC02G16360, OPUNC07G15000, OPUNC04G18210, OPUNC05G18160, OPUNC01G20800, OPUNC12G13930,
OPUNC01G39510, OPUNC01G42690, OPUNC12G17920, OPUNC04G22560, OPUNC05G13630, OPUNC02G31620, OPUNC03G06950, OPUNC10G12700, OPUNC01G39350, OPUNC06G07080, OPUNC10G00050, OPUNC11G13510, OPUNC05G05170, OPUNC10G08250, OPUNC04G16260, OPUNC02G14730, EPlOPUG00000003778, OPUNC08G14650, OPUNC05G00750, OPUNC05G05290, OPUNC05G15430, OPUNC10G16870, OPUNC06G00330, OPUNC09G13630, OPUNC12G11630,
OPUNC04G12950, OPUNC11G10060, OPUNC10G15540, OPUNC06G08000, OPUNC02G04050, OPUNC12G17430, OPUNC06G11470, OPUNC10G10730, EPlOPUG00000000955, OPUNC01G18000, OPUNC01G00990, OPUNC12G15540, OPUNC09G13970, OPUNC03G06160, OPUNC04G16040, OPUNC12G15660, OPUNC06G02250, OPUNC08G17530, OPUNC10G13350, OPUNC03G33310, OPUNC03G10700, OPUNC11G17570, EPlOPUG00000002832, OPUNC04G28230, OPUNC05G20390,
OPUNC06G24100, OPUNC03G22600, OPUNC02G18980, OPUNC09G08360, OPUNC08G18000, OPUNC12G07490, OPUNC01G08190, OPUNC08G06970, TOP6A, OPUNC02G31050, OPUNC04G26970, OPUNC08G03880, OPUNC06G12160, OPUNC01G03340, OPUNC06G09720, OPUNC01G09770, OPUNC03G37760, OPUNC10G17890, EPlOPUG00000002168, OPUNC11G19570, OPUNC04G11300, OPUNC11G13410, OPUNC12G16490, OPUNC06G10700, OPUNC12G06290,
OPUNC06G15310, OPUNC06G06900, OPUNC09G12770, OPUNC03G37850, OPUNC08G18880, OPUNC10G12130, OPUNC12G03420, OPUNC03G15850, OPUNC01G00570, OPUNC03G38890, OPUNC12G16200, OPUNC06G01600, OPUNC04G01040, OPUNC07G25310, OPUNC02G02090, OPUNC09G12520, OPUNC07G07560, OPUNC07G21990, OPUNC05G10600, OPUNC12G17310, OPUNC07G20310, OPUNC02G26500, OPUNC04G09680, OPUNC04G09850, OPUNC03G13860,
OPUNC02G18560, OPUNC01G10830, OPUNC11G15510, OPUNC01G06600, OPUNC10G07120, OPUNC03G03930, OPUNC07G07430, OPUNC08G00370, OPUNC06G16590, OPUNC08G07030, OPUNC05G25820, OPUNC02G12350, OPUNC05G02130, OPUNC11G13590, OPUNC01G08180, OPUNC07G12690, OPUNC01G40790, OPUNC03G12600, OPUNC03G18130, OPUNC07G10590, OPUNC04G08960, OPUNC05G15570, OPUNC12G11760, OPUNC04G15220, OPUNC08G14740,
OPUNC06G09820, OPUNC06G02230, OPUNC05G02070, OPUNC04G24640, OPUNC08G10930, OPUNC01G39460, OPUNC12G15390, OPUNC01G29550, OPUNC02G18390, OPUNC01G03400, OPUNC05G21230, OPUNC04G20620, OPUNC07G09230, OPUNC07G13640, OPUNC07G21530, OPUNC06G16300, OPUNC01G30700, EPlOPUG00000001958, OPUNC10G10450, OPUNC02G09020, OPUNC06G24530, OPUNC03G33050, OPUNC03G24630, OPUNC07G02790, OPUNC04G03430,
OPUNC11G03390, OPUNC01G41830, OPUNC06G04880, OPUNC02G12330, OPUNC02G04630, OPUNC06G08510, OPUNC12G17330, OPUNC03G17870, OPUNC07G18760, OPUNC08G08520, OPUNC03G13230, OPUNC10G07600, OPUNC03G38150, OPUNC05G04990, OPUNC08G18870, OPUNC12G03250, OPUNC12G13750, OPUNC01G19910, OPUNC08G13220, OPUNC05G09750, OPUNC02G13460, OPUNC05G21950, OPUNC12G12120, OPUNC01G21070, OPUNC01G03320,
OPUNC01G18120, OPUNC01G38370, OPUNC09G13450, OPUNC01G39150, OPUNC11G18460, OPUNC07G05120, OPUNC06G13750, OPUNC07G13660, OPUNC03G04900, OPUNC04G10130, OPUNC10G13220, OPUNC12G15910, OPUNC03G06360, OPUNC01G22880, OPUNC08G18130, OPUNC06G03690, OPUNC03G26180, OPUNC09G01690, OPUNC08G20270, OPUNC05G17820, OPUNC05G21720, OPUNC01G08510, OPUNC10G14770, OPUNC11G13060, OPUNC09G04570,
OPUNC05G01050, OPUNC03G07850, OPUNC02G25080, OPUNC08G20010, OPUNC01G03430, OPUNC01G25100, OPUNC08G20890, OPUNC03G11700, OPUNC02G02430, OPUNC06G17250, OPUNC12G02260, OPUNC06G00810, OPUNC03G35750, OPUNC03G02550, OPUNC04G16870, OPUNC11G07440, OPUNC09G10160, OPUNC12G06540, OPUNC10G09920, OPUNC03G32730, OPUNC03G27660, OPUNC06G19170, OPUNC07G12890, OPUNC02G35160, OPUNC01G05800,
OPUNC03G28710, OPUNC06G07810, OPUNC08G00660, OPUNC07G06320, OPUNC11G15960, OPUNC04G15450, OPUNC01G43050, OPUNC03G07110, OPUNC11G17620, OPUNC12G14220, OPUNC04G10640, OPUNC03G13180, OPUNC01G44000, OPUNC09G10700, OPUNC02G06410, OPUNC02G22340, OPUNC12G09480, OPUNC02G33190, OPUNC08G00990, OPUNC07G03270, OPUNC12G12330, OPUNC07G02000, OPUNC02G33480, OPUNC07G02080, OPUNC07G04510,
OPUNC01G22580, OPUNC03G34660, OPUNC03G34610, OPUNC02G02170, OPUNC10G11820, OPUNC01G08520, OPUNC08G04500, OPUNC12G12000, OPUNC03G03980, OPUNC05G17670, OPUNC04G13720, OPUNC01G30690, OPUNC05G24650, OPUNC10G02600, OPUNC06G15950, OPUNC05G17230, OPUNC05G24850, OPUNC11G16440, OPUNC07G20830, OPUNC05G19030, OPUNC11G03280, OPUNC11G05010, OPUNC01G05750, OPUNC03G23840, OPUNC02G33620,
OPUNC03G29010, OPUNC01G01920, OPUNC03G13730, OPUNC01G01990, OPUNC12G09120, OPUNC10G12980, OPUNC04G20650, OPUNC01G01520, OPUNC03G22050, OPUNC01G19140, OPUNC01G22380, OPUNC06G25640, OPUNC01G28580, OPUNC02G21640, OPUNC05G17900, OPUNC08G09100, OPUNC03G26540, OPUNC09G12420, OPUNC03G13170, OPUNC09G14890, OPUNC04G11870, OPUNC04G08310, OPUNC04G04380, OPUNC02G33930, OPUNC08G18200,
OPUNC01G10330, OPUNC08G18890, OPUNC02G14150, OPUNC01G13380, OPUNC02G09640, OPUNC07G20290, OPUNC03G28800, OPUNC10G15190, OPUNC05G18870, OPUNC07G01090, OPUNC04G05850, OPUNC12G06390, OPUNC03G12170, OPUNC01G00560, OPUNC07G06310, OPUNC06G14440, OPUNC10G03180, OPUNC10G08270, OPUNC05G20530, OPUNC09G16060, OPUNC03G26420, OPUNC04G14310, OPUNC09G16980, OPUNC10G11700, OPUNC02G18570,
OPUNC02G07130, OPUNC03G08790, OPUNC07G17320, OPUNC12G01730, OPUNC10G01920, OPUNC01G30380, OPUNC12G10260, OPUNC06G23320, OPUNC10G15630, OPUNC03G35000, OPUNC02G31180, OPUNC02G34410, OPUNC09G13290, OPUNC05G03680, OPUNC02G05740, OPUNC01G20010, OPUNC03G02300, OPUNC07G24980, OPUNC09G07800, OPUNC04G09570, OPUNC06G17300, OPUNC08G20850, EPlOPUG00000001456, OPUNC04G14020, OPUNC07G12700,
OPUNC10G12720, OPUNC03G16480, OPUNC11G16790, OPUNC02G18930, OPUNC01G07780, OPUNC05G24610, OPUNC05G13300, OPUNC05G15010, OPUNC03G16330, OPUNC03G16500, OPUNC08G14080, OPUNC04G01090, OPUNC08G03540, OPUNC01G03390, OPUNC03G05980, OPUNC03G31520, OPUNC04G16060, OPUNC01G37440, OPUNC06G21040, OPUNC04G06940, OPUNC11G00380, EPlOPUG00000002259, OPUNC08G19250, OPUNC11G00480, OPUNC10G16910,
OPUNC02G10130, OPUNC03G26140, OPUNC07G05530, OPUNC03G12830, OPUNC01G19370, OPUNC05G15410, OPUNC05G18780, OPUNC03G07120, OPUNC04G11400, OPUNC02G02380, OPUNC01G01210, OPUNC03G35460, OPUNC06G09830, OPUNC04G17960, OPUNC04G19870, OPUNC01G32600, OPUNC07G05510, OPUNC03G07840, OPUNC01G29030, OPUNC11G07550, OPUNC06G15470, OPUNC02G07970, OPUNC05G23280, OPUNC05G25110, OPUNC01G10010,
OPUNC01G12520, EPlOPUG00000000880, OPUNC02G17270, OPUNC06G18060, OPUNC09G17310, OPUNC07G11150, OPUNC09G15780, OPUNC08G14790, OPUNC05G06940, OPUNC06G09650, OPUNC10G11650, OPUNC01G10340, OPUNC05G01270, OPUNC12G13860, OPUNC03G08910, OPUNC07G20720, OPUNC01G38850, OPUNC01G03960, OPUNC01G38470, OPUNC03G34720, OPUNC03G36220, OPUNC02G09210, OPUNC03G23790, OPUNC02G03700, OPUNC08G14140,
OPUNC11G12830, OPUNC05G09070, OPUNC01G10400, OPUNC10G00620, orp1, OPUNC02G02960, OPUNC03G35410, OPUNC07G01690, OPUNC04G03850, OPUNC04G10220, OPUNC07G01000, OPUNC03G25850, OPUNC09G09440, OPUNC03G35930, OPUNC05G15830, OPUNC01G33120, OPUNC11G01810, OPUNC02G18840, OPUNC10G05750, OPUNC12G01220, OPUNC01G15910, OPUNC01G10650, OPUNC01G05820, OPUNC02G11200, OPUNC01G01530,
OPUNC02G20850, OPUNC06G11560, OPUNC02G16530, OPUNC03G11280, OPUNC03G16470, OPUNC01G02510, OPUNC03G28990, OPUNC06G02300, OPUNC03G21650, OPUNC04G05630, OPUNC11G02560, OPUNC07G07740, OPUNC03G33320, OPUNC01G25590, OPUNC01G41010, OPUNC02G04710, OPUNC06G05000, OPUNC08G06270, OPUNC06G00850, OPUNC01G17920, OPUNC03G26130, OPUNC06G04190, OPUNC08G14000, OPUNC03G01010, OPUNC10G17700

Regulon: OPUNC01G41170 targets
